Nicotinate and nicotinamide metabolism - Leuconostoc gasicomitatum
KEGG pathway lgs00760
Organism: Leuconostoc gasicomitatum (Prokaryotes > Bacteria > Bacilli > Leuconostoc)
Genes are placed on KEGG's reference pathway by orthology. The organism may not use every step.
Class: Metabolism > Metabolism of cofactors and vitamins

Reactions
- Nicotinate D-ribonucleotide <=> Deamino-NAD+. ATP + Nicotinate D-ribonucleotide <=> Diphosphate + Deamino-NAD+ (R03005, EC 2.7.7.1, 2.7.7.18). Catalysed by nicotinate-nucleotide adenylyltransferase: nadD (LEGAS_1410); HTH-type transcriptional regulator, transcriptional repressor of NAD biosynthesis genes: nadR (LEGAS_1300).
- Deamino-NAD+ => NAD+. ATP + Deamino-NAD+ + Ammonia <=> AMP + Diphosphate + NAD+ (R00189, EC 6.3.1.5). Catalysed by NAD+ synthase: nadE (LEGAS_1311).
- Succinate semialdehyde => Succinate. Succinate semialdehyde + NAD+ + H2O <=> Succinate + NADH + H+ (R00713, EC 1.2.1.16). Catalysed by succinate-semialdehyde dehydrogenase / glutarate-semialdehyde dehydrogenase: gabD (LEGAS_0597).
- Succinate semialdehyde => Succinate. Succinate semialdehyde + NADP+ + H2O <=> Succinate + NADPH + H+ (R00714, EC 1.2.1.16, 1.2.1.79). Catalysed by succinate-semialdehyde dehydrogenase / glutarate-semialdehyde dehydrogenase: gabD.
- Nicotinate D-ribonucleotide <=> Nicotinate. Nicotinate D-ribonucleotide + Diphosphate + ADP + Orthophosphate <=> Nicotinate + 5-Phospho-alpha-D-ribose 1-diphosphate + ATP + H2O + H+ (R01724, EC 6.3.4.21). Catalysed by nicotinate phosphoribosyltransferase: pncB (LEGAS_1310).
- Nicotinate D-ribonucleotide => Nicotinate D-ribonucleoside. Nicotinate D-ribonucleotide + H2O <=> Nicotinate D-ribonucleoside + Orthophosphate (R03346, EC 3.1.3.5). Catalysed by 5'-nucleotidase: LEGAS_0691.
- Nicotinamide D-ribonucleotide <=> NAD+. ATP + Nicotinamide D-ribonucleotide <=> Diphosphate + NAD+ (R00137, EC 2.7.7.1, 2.7.7.18). Catalysed by nicotinate-nucleotide adenylyltransferase: nadD; HTH-type transcriptional regulator, transcriptional repressor of NAD biosynthesis genes: nadR.
- NAD+ => NADP+. ATP + NAD+ <=> ADP + NADP+ (R00104, EC 2.7.1.23). Catalysed by NAD+ kinase: ppnK (LEGAS_0724).
- NAD+ => Nicotinamide. NAD+ + Histone N6-acetyl-L-lysine + H2O <=> Nicotinamide + Histone-L-lysine + O-Acetyl-ADP-ribose + H+ (R10633, EC 2.3.1.286). Catalysed by NAD-dependent protein deacetylase/lipoamidase: ndpA (LEGAS_1639).
- NAD+ => Nicotinamide. NAD+ + Protein N6-acetyl-L-lysine + H2O <=> Nicotinamide + Protein lysine + O-Acetyl-ADP-ribose + H+ (R10634, EC 2.3.1.286). Catalysed by NAD-dependent protein deacetylase/lipoamidase: ndpA.
- Nicotinamide D-ribonucleotide <=> Nicotinamide. Nicotinamide D-ribonucleotide + Diphosphate <=> Nicotinamide + 5-Phospho-alpha-D-ribose 1-diphosphate (R01271, EC 2.4.2.12). Catalysed by nicotinamide phosphoribosyltransferase: nadV (LEGAS_0740).
- Nicotinamide D-ribonucleotide => Nicotinamide-beta-riboside. Nicotinamide D-ribonucleotide + H2O <=> Nicotinamide-beta-riboside + Orthophosphate (R02323, EC 3.1.3.5). Catalysed by 5'-nucleotidase: LEGAS_0691.
- Nicotinamide-beta-riboside => Nicotinamide D-ribonucleotide. ATP + Nicotinamide-beta-riboside <=> ADP + Nicotinamide D-ribonucleotide (R02324, EC 2.7.1.22). Catalysed by HTH-type transcriptional regulator, transcriptional repressor of NAD biosynthesis genes: nadR.
